Phosphatidylglycerol biosynthesis in Endocarpon pusillum Z07020

Class: Phospholipid metabolism. Proteins placed by automatic annotation (unreviewed entries).

Sub-pathway: phosphatidylglycerol from CDP-diacylglycerol
Step 1 of 2: CDP-diacylglycerol--glycerol-3-phosphate 1-phosphatidyltransferase (EC 2.7.8.5). Genes: EPUS_05264 (U1G877)
  a CDP-1,2-diacyl-sn-glycerol + sn-glycerol 3-phosphate = a 1,2-diacyl-sn-glycero-3-phospho-(1'-sn-glycero-3'-phosphate) + CMP + H(+) [RHEA:12593]
